aerobic respiration II (cytochrome c) (yeast) in Desmarestia herbacea
Subsystem of 16bestgem Desmarestia herbacea MALE, a genome-scale metabolic model of Desmarestia herbacea. It holds 4 reactions and 46 genes.

- a ubiquinol [cytosol] + 2 an oxidized c-type cytochrome [extracellular] → 2 H+ [extracellular] + a ubiquinone [cytosol] + 2 a reduced c-type cytochrome [extracellular]. 1.10.2.2-RXN, encoded by (D_herbacea_M_contig1022_478_1) or (D_herbacea_M_contig33_8865_1) or (D_herbacea_M_contig45_11053_1) or (D_herbacea_M_contig298_7962_1) or (D_herbacea_M_contig216_5717_1) or (D_herbacea_M_contig202_5286_1 and D_herbacea_M_contig202_5287_1) or (D_herbacea_M_contig118_1400_1) or (D_herbacea_M_contig57_12865_1) or (D_herbacea_M_contig22_5842_1) or (D_herbacea_M_contig33_8861_1).
- 8 H+ [cytosol] + dioxygen [cytosol] + 4 a reduced c-type cytochrome [extracellular] → 4 H+ [extracellular] + 2 H2O [cytosol] + 4 an oxidized c-type cytochrome [extracellular]. cytochrome-c oxidase, encoded by (D_herbacea_M_contig29_7850_1) or (D_herbacea_M_contig145_2629_1) or (D_herbacea_M_contig324_8714_1) or (D_herbacea_M_contig390_9979_1).
- a ubiquinone + NADH + H+ → a ubiquinol + NAD+ in the cytosol. NADH dehydrogenase (ubiquinone), encoded by (D_herbacea_M_contig58_13026_1) or (D_herbacea_M_contig14_2441_1) or (D_herbacea_M_contig54_12488_1) or (D_herbacea_M_contig50_11977_1) or (D_herbacea_M_contig70_14239_1) or (D_herbacea_M_contig158_3213_1) or (D_herbacea_M_contig61_13440_1) or (D_herbacea_M_contig151_2975_1) or (D_herbacea_M_contig201_5249_1) or (D_herbacea_M_contig321_8658_1) or (D_herbacea_M_contig150_2950_1) or (D_herbacea_M_contig255_6839_1) or (D_herbacea_M_contig48_11542_1) or (D_herbacea_M_contig82_15224_1) or (D_herbacea_M_contig62_13497_1) or (D_herbacea_M_contig48_11542_1 and D_herbacea_M_contig321_8658_1 and D_herbacea_M_contig150_2950_1) or (D_herbacea_M_contig390_9973_1) or (D_herbacea_M_contig53_12363_1) or (D_herbacea_M_contig390_9971_1) or (D_herbacea_M_contig443_10984_1) or (D_herbacea_M_contig123_1613_1) or (D_herbacea_M_contig100_363_1) or (D_herbacea_M_contig37_9502_1) or (D_herbacea_M_contig64_13661_1) or (D_herbacea_M_contig17_3788_1 and D_herbacea_M_contig17_3787_1) or (D_herbacea_M_contig320_8646_1).
- a ubiquinone + succinate → a ubiquinol + fumarate in the cytosol. succinate dehydrogenase (irreversible), encoded by (D_herbacea_M_contig542_12575_1) or (D_herbacea_M_contig470_11448_1) or (D_herbacea_M_contig33_8841_1) or (D_herbacea_M_contig493_11679_1) or (D_herbacea_M_contig20_5181_1).

Genes: D_herbacea_M_contig1022_478_1, D_herbacea_M_contig33_8865_1, D_herbacea_M_contig45_11053_1, D_herbacea_M_contig298_7962_1, D_herbacea_M_contig216_5717_1, D_herbacea_M_contig202_5286_1, D_herbacea_M_contig202_5287_1, D_herbacea_M_contig118_1400_1, D_herbacea_M_contig57_12865_1, D_herbacea_M_contig22_5842_1, D_herbacea_M_contig33_8861_1, D_herbacea_M_contig29_7850_1, D_herbacea_M_contig145_2629_1, D_herbacea_M_contig324_8714_1, D_herbacea_M_contig390_9979_1, D_herbacea_M_contig58_13026_1, D_herbacea_M_contig14_2441_1, D_herbacea_M_contig54_12488_1, D_herbacea_M_contig50_11977_1, D_herbacea_M_contig70_14239_1, D_herbacea_M_contig158_3213_1, D_herbacea_M_contig61_13440_1, D_herbacea_M_contig151_2975_1, D_herbacea_M_contig201_5249_1, D_herbacea_M_contig321_8658_1, D_herbacea_M_contig150_2950_1, D_herbacea_M_contig255_6839_1, D_herbacea_M_contig48_11542_1, D_herbacea_M_contig82_15224_1, D_herbacea_M_contig62_13497_1, D_herbacea_M_contig390_9973_1, D_herbacea_M_contig53_12363_1, D_herbacea_M_contig390_9971_1, D_herbacea_M_contig443_10984_1, D_herbacea_M_contig123_1613_1, D_herbacea_M_contig100_363_1, D_herbacea_M_contig37_9502_1, D_herbacea_M_contig64_13661_1, D_herbacea_M_contig17_3788_1, D_herbacea_M_contig17_3787_1, D_herbacea_M_contig320_8646_1, D_herbacea_M_contig542_12575_1, D_herbacea_M_contig470_11448_1, D_herbacea_M_contig33_8841_1, D_herbacea_M_contig493_11679_1, D_herbacea_M_contig20_5181_1